A KEGG organism pathway
Organism: Pseudomonas rhizosphaerae (Prokaryotes > Bacteria > other Gammaproteobacteria > Pseudomonas)
Genes are placed on KEGG's reference pathway by orthology. The organism may not use every step.

Reactions:
* L-Tyrosine <=> 3-(4-Hydroxyphenyl)pyruvate. L-Tyrosine + 2-Oxoglutarate <=> 3-(4-Hydroxyphenyl)pyruvate + L-Glutamate (R00734, EC 2.6.1.57, 2.6.1.9). Catalysed by histidinol-phosphate aminotransferase: LT40_03905, LT40_06210; aromatic-amino-acid transaminase: LT40_05315.
* Prephenate => 3-(4-Hydroxyphenyl)pyruvate. Prephenate + NAD+ <=> 3-(4-Hydroxyphenyl)pyruvate + CO2 + NADH + H+ (R01728, EC 1.3.1.12). Catalysed by cyclohexadieny/prephenate dehydrogenase / 3-phosphoshikimate 1-carboxyvinyltransferase: LT40_06215.

This pathway is Novobiocin biosynthesis - Pseudomonas rhizosphaerae.
KEGG pathway prh00401
Class: Metabolism > Biosynthesis of other secondary metabolites
